# Fc epsilon RI signaling pathway - Piliocolobus tephrosceles (Ugandan red Colobus)
KEGG pathway pteh04664
Organism: Piliocolobus tephrosceles (Ugandan red Colobus) (Eukaryotes > Animals > Mammals > Primates)
Derived from the reference map by orthology, which does not show that the pathway is active here.
Class: Organismal Systems > Immune system

## Interactions and regulation (reference wiring, genes placed by orthology)
  INPP5D inhibits Phosphatidylinositol-3,4,5-trisphosphate.
  Phosphatidylinositol-3,4,5-trisphosphate binds PLCG1/PLCG2.
  PLCG1/PLCG2 activates D-myo-Inositol 1,4,5-trisphosphate.
  LYN activates MS4A2, FCER1G, BTK and SYK by phosphorylation.
  LYN inhibits FYN.
  BTK activates PLCG1/PLCG2 by phosphorylation.
  FYN activates GAB2 by phosphorylation.
  GAB2 activates PIK3CA group (PIK3CA, PIK3CB, PIK3CD, PIK3R1, PIK3R3, PIK3R2).
  PIK3CA group activates RAC1/RAC2/RAC3.
  RAC1/RAC2/RAC3 activates MAP2K4/MAP2K7 and MAP2K3/MAP2K6.
  MAP2K3/MAP2K6 activates MAPK12 group (MAPK12, MAPK14, MAPK13, MAPK11).
  MAP2K4/MAP2K7 activates MAPK10/MAPK9/MAPK8.
  SYK activates PLCG1/PLCG2, PIK3CA group, LCP2, VAV1/VAV2/VAV3 and LAT by phosphorylation.
  SYK activates GAB2.
  SYK binds FCER1G.
  LCP2 activates PLCG1/PLCG2 and VAV1/VAV2/VAV3.
  VAV1/VAV2/VAV3 activates RAC1/RAC2/RAC3.
  LAT activates GRB2.
  GRB2 activates SOS1/SOS2.
  SOS1/SOS2 activates KRAS/NRAS.
  KRAS/NRAS activates RAF1.
  RAF1 activates MAP2K1/MAP2K2.
  MAP2K1/MAP2K2 activates MAPK3/MAPK1 by phosphorylation.
  MAPK3/MAPK1 activates PLA2G4C group (PLA2G4C, PLA2G4E, PLA2G4B, PLA2G4D, PLA2G4A, 111534477 [PLA2G4], 113224231 [PLA2G4]).
  PLA2G4C group activates Arachidonate.

## Genes
  ALOX5 (111529801): arachidonate 5-lipoxygenase [K00461; EC 1.13.11.34]
  PIK3CA (111521403): phosphatidylinositol 4,5-bisphosphate 3-kinase catalytic subunit alpha isoform [K00922; EC 2.7.1.153]
  PIK3CB (111523340): phosphatidylinositol 4,5-bisphosphate 3-kinase catalytic subunit beta isoform [K00922; EC 2.7.1.153]
  PIK3CD (111544647): phosphatidylinositol 4,5-bisphosphate 3-kinase catalytic subunit delta isoform isoform X1 [K00922; EC 2.7.1.153]
  PLCG1 (111553217): 1-phosphatidylinositol 4,5-bisphosphate phosphodiesterase gamma-1 isoform X1 [K01116; EC 3.1.4.11]
  PIK3R1 (111539891): phosphatidylinositol 3-kinase regulatory subunit alpha isoform X1 [K02649]
  PIK3R3 (111548774): phosphatidylinositol 3-kinase regulatory subunit gamma [K02649]
  PIK3R2 (111554247): phosphatidylinositol 3-kinase regulatory subunit beta [K02649]
  PRKCA (111542503): protein kinase C alpha type isoform X1 [K02677; EC 2.7.11.13]
  INPP5D (111523767): phosphatidylinositol 3,4,5-trisphosphate 5-phosphatase 1 [K03084; EC 3.1.3.86]
  SOS1 (111545353): son of sevenless homolog 1 isoform X1 [K03099]
  SOS2 (111549528): son of sevenless homolog 2 isoform X1 [K03099]
  TNF (111523940): tumor necrosis factor [K03156]
  GRB2 (111542428): growth factor receptor-bound protein 2 [K04364]
  RAF1 (111546904): RAF proto-oncogene serine/threonine-protein kinase isoform X1 [K04366; EC 2.7.11.1]
  MAP2K1 (111548354): dual specificity mitogen-activated protein kinase kinase 1 [K04368; EC 2.7.12.2]
  MAP2K2 (111521954): dual specificity mitogen-activated protein kinase kinase 2 [K04369; EC 2.7.12.2]
  MAPK3 (111525729): mitogen-activated protein kinase 3 isoform X1 [K04371; EC 2.7.11.24]
  MAPK1 (111530673): mitogen-activated protein kinase 1 [K04371; EC 2.7.11.24]
  RAC1 (111530500): ras-related C3 botulinum toxin substrate 1 [K04392]
  MAP2K4 (111523480): dual specificity mitogen-activated protein kinase kinase 4 isoform X1 [K04430; EC 2.7.12.2]
  MAP2K7 (111522663): dual specificity mitogen-activated protein kinase kinase 7 isoform X1 [K04431; EC 2.7.12.2]
  MAP2K3 (111528301): dual specificity mitogen-activated protein kinase kinase 3 isoform X1 [K04432; EC 2.7.12.2]
  MAP2K6 (111542478): dual specificity mitogen-activated protein kinase kinase 6 isoform X1 [K04433; EC 2.7.12.2]
  MAPK10 (111530867): mitogen-activated protein kinase 10 isoform X1 [K04440; EC 2.7.11.24]
  MAPK9 (111535725): mitogen-activated protein kinase 9 isoform X1 [K04440; EC 2.7.11.24]
  MAPK8 (111554538): mitogen-activated protein kinase 8 isoform X1 [K04440; EC 2.7.11.24]
  MAPK12 (111532954): mitogen-activated protein kinase 12 [K04441; EC 2.7.11.24]
  MAPK14 (111542972): mitogen-activated protein kinase 14 isoform X1 [K04441; EC 2.7.11.24]
  MAPK13 (111542973): mitogen-activated protein kinase 13 isoform X1 [K04441; EC 2.7.11.24]
  MAPK11 (111549140): mitogen-activated protein kinase 11 isoform X1 [K04441; EC 2.7.11.24]
  AKT1 (111538340): RAC-alpha serine/threonine-protein kinase [K04456; EC 2.7.11.1]
  AKT3 (111545216): RAC-gamma serine/threonine-protein kinase isoform X1 [K04456; EC 2.7.11.1]
  AKT2 (111554120): RAC-beta serine/threonine-protein kinase isoform X1 [K04456; EC 2.7.11.1]
  IL3 (111527574): interleukin-3 [K04736]
  CSF2 (111527561): granulocyte-macrophage colony-stimulating factor [K05427]
  IL5 (111529520): interleukin 5 [K05428]
  IL4 (111529515): interleukin-4 [K05430]
  IL13 (111529504): interleukin 13 [K05435]
  FYN (111547323): tyrosine-protein kinase Fyn isoform X1 [K05703; EC 2.7.10.2]
  VAV1 (111522605): proto-oncogene vav [K05730]
  VAV2 (111523994): guanine nucleotide exchange factor VAV2 isoform X1 [K05730]
  VAV3 (111530126): guanine nucleotide exchange factor VAV3 isoform X1 [K05730]
  LYN (111524867): tyrosine-protein kinase Lyn isoform X1 [K05854; EC 2.7.10.2]
  SYK (111528531): tyrosine-protein kinase SYK isoform X1 [K05855; EC 2.7.10.2]
  PLCG2 (111552578): 1-phosphatidylinositol 4,5-bisphosphate phosphodiesterase gamma-2 isoform X1 [K05859; EC 3.1.4.11]
  LCP2 (111547121): lymphocyte cytosolic protein 2 [K07361]
  LAT (111526927): linker for activation of T cells family member 1 [K07362]
  BTK (111536504): tyrosine-protein kinase BTK [K07370; EC 2.7.10.2]
  KRAS (111540622): GTPase KRas isoform X1 [K07827]
  NRAS (111549619): GTPase NRas [K07828]
  RAC2 (111549042): ras-related C3 botulinum toxin substrate 2 [K07860]
  RAC3 (111527658): ras-related C3 botulinum toxin substrate 3 isoform X2 [K07861]
  FCER1G (111543907): high affinity immunoglobulin epsilon receptor subunit gamma [K07983]
  FCER1A (111543850): high affinity immunoglobulin epsilon receptor subunit alpha [K08089]
  MS4A2 (111544975): high affinity immunoglobulin epsilon receptor subunit beta [K08090]
  GAB2 (111540793): GRB2-associated-binding protein 2 [K08091]
  PLA2G4C (111520161): cytosolic phospholipase A2 gamma [K16342; EC 3.1.1.4]
  PLA2G4E (111531132): cytosolic phospholipase A2 epsilon [K16342; EC 3.1.1.4]
  PLA2G4B (111531141): cytosolic phospholipase A2 beta [K16342; EC 3.1.1.4]
  PLA2G4D (111531158): cytosolic phospholipase A2 delta [K16342; EC 3.1.1.4]
  111534477: cytosolic phospholipase A2 zeta [K16342; EC 3.1.1.4]
  PLA2G4A (111536920): cytosolic phospholipase A2 isoform X1 [K16342; EC 3.1.1.4]
  113224231: cytosolic phospholipase A2 zeta [K16342; EC 3.1.1.4]
  ALOX5AP (111540467): arachidonate 5-lipoxygenase-activating protein [K20735]
